Siroheme biosynthesis in Colletotrichum tofieldiae

Class: Porphyrin-containing compound metabolism. Proteins placed by automatic annotation (unreviewed entries).

Sub-pathway: precorrin-2 from uroporphyrinogen III
Step 1 of 1: uroporphyrinogen-III C-methyltransferase (EC 2.1.1.107); precorrin-2 dehydrogenase (EC 1.3.1.76). Genes: CT0861_05869 (A0A166YRG4)
  uroporphyrinogen III + 2 S-adenosyl-L-methionine = precorrin-2 + 2 S-adenosyl-L-homocysteine + H(+) [RHEA:32459]
  precorrin-2 + NAD(+) = sirohydrochlorin + NADH + 2 H(+) [RHEA:15613]

Sub-pathway: sirohydrochlorin from precorrin-2
Step 1 of 1: precorrin-2 dehydrogenase (EC 1.3.1.76). Genes: CT0861_06637 (A0A166YMY1)
  precorrin-2 + NAD(+) = sirohydrochlorin + NADH + 2 H(+) [RHEA:15613]
